# Sevir.4G282500 targets

Organism: Setaria viridis
Source: PlantRegMap
Method: promoter scan with the factor's binding motif, no further support

Genes with the motif in their promoter (569):
Sevir.1G001200, Sevir.1G002800, Sevir.1G003200, Sevir.1G005800, Sevir.1G010000, Sevir.1G013200, Sevir.1G014200, Sevir.1G022400, Sevir.1G029800, Sevir.1G035300, Sevir.1G036700, Sevir.1G038800, Sevir.1G052300, Sevir.1G055600, Sevir.1G056300, Sevir.1G072500, Sevir.1G073000, Sevir.1G076700, Sevir.1G083100, Sevir.1G083200, Sevir.1G087200, Sevir.1G101200, Sevir.1G102200, Sevir.1G110800, Sevir.1G111500,
Sevir.1G112300, Sevir.1G113500, Sevir.1G120400, Sevir.1G142900, Sevir.1G149100, Sevir.1G152400, Sevir.1G153000, Sevir.1G167000, Sevir.1G167900, Sevir.1G169600, Sevir.1G174500, Sevir.1G180700, Sevir.1G181800, Sevir.1G186100, Sevir.1G186200, Sevir.1G187200, Sevir.1G204500, Sevir.1G206300, Sevir.1G214900, Sevir.1G217000, Sevir.1G221100, Sevir.1G223800, Sevir.1G224100, Sevir.1G232700, Sevir.1G247500,
Sevir.1G262000, Sevir.1G262100, Sevir.1G266800, Sevir.1G267400, Sevir.1G269400, Sevir.1G272700, Sevir.1G287700, Sevir.1G288400, Sevir.1G290600, Sevir.1G323800, Sevir.1G324400, Sevir.1G326400, Sevir.1G330600, Sevir.1G331100, Sevir.1G335600, Sevir.1G337600, Sevir.1G338800, Sevir.1G344300, Sevir.1G355500, Sevir.1G358400, Sevir.1G361300, Sevir.1G368700, Sevir.1G370300, Sevir.1G378700, Sevir.2G001900,
Sevir.2G026000, Sevir.2G032400, Sevir.2G035100, Sevir.2G037700, Sevir.2G038000, Sevir.2G059200, Sevir.2G059400, Sevir.2G060800, Sevir.2G070100, Sevir.2G074000, Sevir.2G080100, Sevir.2G081700, Sevir.2G099500, Sevir.2G106900, Sevir.2G112200, Sevir.2G126000, Sevir.2G130300, Sevir.2G136700, Sevir.2G144900, Sevir.2G148200, Sevir.2G160200, Sevir.2G163900, Sevir.2G164000, Sevir.2G166200, Sevir.2G166600,
Sevir.2G178200, Sevir.2G183100, Sevir.2G186100, Sevir.2G186700, Sevir.2G188700, Sevir.2G192200, Sevir.2G196000, Sevir.2G197200, Sevir.2G210300, Sevir.2G211300, Sevir.2G222100, Sevir.2G231300, Sevir.2G237100, Sevir.2G245400, Sevir.2G271200, Sevir.2G274300, Sevir.2G278800, Sevir.2G279800, Sevir.2G286400, Sevir.2G297400, Sevir.2G317700, Sevir.2G319600, Sevir.2G341200, Sevir.2G348900, Sevir.2G351300,
Sevir.2G365600, Sevir.2G366400, Sevir.2G369300, Sevir.2G382700, Sevir.2G384400, Sevir.2G387000, Sevir.2G390300, Sevir.2G440700, Sevir.2G453600, Sevir.2G454700, Sevir.3G000900, Sevir.3G001600, Sevir.3G003300, Sevir.3G008500, Sevir.3G013400, Sevir.3G015400, Sevir.3G015500, Sevir.3G030300, Sevir.3G030400, Sevir.3G032200, Sevir.3G036300, Sevir.3G044800, Sevir.3G065800, Sevir.3G070700, Sevir.3G076300,
Sevir.3G079200, Sevir.3G087300, Sevir.3G103400, Sevir.3G104200, Sevir.3G118200, Sevir.3G118900, Sevir.3G126100, Sevir.3G136500, Sevir.3G147100, Sevir.3G149700, Sevir.3G153000, Sevir.3G153700, Sevir.3G159900, Sevir.3G190700, Sevir.3G190800, Sevir.3G194300, Sevir.3G213700, Sevir.3G220500, Sevir.3G233000, Sevir.3G239000, Sevir.3G240800, Sevir.3G246300, Sevir.3G251900, Sevir.3G256100, Sevir.3G258500,
Sevir.3G266000, Sevir.3G279800, Sevir.3G291900, Sevir.3G296700, Sevir.3G298600, Sevir.3G306000, Sevir.3G313500, Sevir.3G319600, Sevir.3G327300, Sevir.3G337800, Sevir.3G360600, Sevir.3G363600, Sevir.3G365700, Sevir.3G367500, Sevir.3G369700, Sevir.3G387800, Sevir.3G390100, Sevir.3G392300, Sevir.3G396000, Sevir.3G420700, Sevir.3G425000, Sevir.4G001900, Sevir.4G010400, Sevir.4G013900, Sevir.4G014300,
Sevir.4G019700, Sevir.4G020500, Sevir.4G024900, Sevir.4G050500, Sevir.4G059800, Sevir.4G059900, Sevir.4G067200, Sevir.4G075200, Sevir.4G100600, Sevir.4G104600, Sevir.4G104700, Sevir.4G108600, Sevir.4G109300, Sevir.4G111600, Sevir.4G116300, Sevir.4G131300, Sevir.4G131600, Sevir.4G140300, Sevir.4G151600, Sevir.4G156200, Sevir.4G159400, Sevir.4G159900, Sevir.4G172900, Sevir.4G175700, Sevir.4G180000,
Sevir.4G185300, Sevir.4G185800, Sevir.4G186800, Sevir.4G190100, Sevir.4G191800, Sevir.4G193300, Sevir.4G202800, Sevir.4G207600, Sevir.4G208600, Sevir.4G212700, Sevir.4G215100, Sevir.4G215500, Sevir.4G223400, Sevir.4G233800, Sevir.4G233900, Sevir.4G235700, Sevir.4G243800, Sevir.4G247000, Sevir.4G249900, Sevir.4G252400, Sevir.4G253000, Sevir.4G254100, Sevir.4G260200, Sevir.4G261900, Sevir.4G262300,
Sevir.4G267100, Sevir.4G268600, Sevir.4G274100, Sevir.4G276100, Sevir.4G287700, Sevir.4G302100, Sevir.5G000100, Sevir.5G001800, Sevir.5G005400, Sevir.5G006800, Sevir.5G022800, Sevir.5G040700, Sevir.5G044500, Sevir.5G062400, Sevir.5G070800, Sevir.5G073400, Sevir.5G080500, Sevir.5G081000, Sevir.5G083900, Sevir.5G089600, Sevir.5G103700, Sevir.5G103800, Sevir.5G113700, Sevir.5G117600, Sevir.5G121700,
Sevir.5G133100, Sevir.5G133200, Sevir.5G135200, Sevir.5G137000, Sevir.5G137100, Sevir.5G161500, Sevir.5G169000, Sevir.5G170800, Sevir.5G172800, Sevir.5G173800, Sevir.5G196000, Sevir.5G202500, Sevir.5G204000, Sevir.5G207200, Sevir.5G207400, Sevir.5G208500, Sevir.5G211400, Sevir.5G214700, Sevir.5G216000, Sevir.5G251100, Sevir.5G261300, Sevir.5G278900, Sevir.5G282100, Sevir.5G283500, Sevir.5G300100,
Sevir.5G300900, Sevir.5G313800, Sevir.5G329000, Sevir.5G329700, Sevir.5G338700, Sevir.5G349800, Sevir.5G358200, Sevir.5G366900, Sevir.5G367500, Sevir.5G369300, Sevir.5G378100, Sevir.5G378500, Sevir.5G378700, Sevir.5G379400, Sevir.5G379800, Sevir.5G382200, Sevir.5G390200, Sevir.5G404900, Sevir.5G408100, Sevir.5G408300, Sevir.5G419400, Sevir.5G429600, Sevir.5G440300, Sevir.5G447700, Sevir.5G458200,
Sevir.5G463100, Sevir.5G464300, Sevir.5G466500, Sevir.5G467300, Sevir.6G018000, Sevir.6G021300, Sevir.6G027600, Sevir.6G029400, Sevir.6G040500, Sevir.6G055500, Sevir.6G055600, Sevir.6G064600, Sevir.6G065400, Sevir.6G071700, Sevir.6G076700, Sevir.6G079000, Sevir.6G079300, Sevir.6G084900, Sevir.6G085100, Sevir.6G088600, Sevir.6G094000, Sevir.6G100300, Sevir.6G100500, Sevir.6G107200, Sevir.6G109500,
Sevir.6G121400, Sevir.6G132200, Sevir.6G135700, Sevir.6G144300, Sevir.6G148800, Sevir.6G149200, Sevir.6G162300, Sevir.6G163200, Sevir.6G164700, Sevir.6G169500, Sevir.6G173100, Sevir.6G180100, Sevir.6G189600, Sevir.6G190600, Sevir.6G197400, Sevir.6G200400, Sevir.6G202500, Sevir.6G206000, Sevir.6G207500, Sevir.6G211900, Sevir.6G212800, Sevir.6G216900, Sevir.6G219400, Sevir.6G223200, Sevir.6G224200,
Sevir.6G236000, Sevir.7G000900, Sevir.7G015700, Sevir.7G016200, Sevir.7G020500, Sevir.7G022500, Sevir.7G025200, Sevir.7G027700, Sevir.7G032800, Sevir.7G035200, Sevir.7G044800, Sevir.7G063000, Sevir.7G063600, Sevir.7G070900, Sevir.7G074000, Sevir.7G078100, Sevir.7G089100, Sevir.7G091900, Sevir.7G116500, Sevir.7G123400, Sevir.7G123500, Sevir.7G124600, Sevir.7G127400, Sevir.7G128600, Sevir.7G132300,
Sevir.7G132400, Sevir.7G145700, Sevir.7G152700, Sevir.7G152800, Sevir.7G157100, Sevir.7G177100, Sevir.7G182500, Sevir.7G187300, Sevir.7G189600, Sevir.7G203700, Sevir.7G206800, Sevir.7G218000, Sevir.7G220600, Sevir.7G221700, Sevir.7G232100, Sevir.7G251700, Sevir.7G253300, Sevir.7G263800, Sevir.7G275200, Sevir.7G287600, Sevir.7G294100, Sevir.7G302500, Sevir.7G313700, Sevir.7G315200, Sevir.7G315800,
Sevir.7G318900, Sevir.7G321000, Sevir.7G328200, Sevir.8G002300, Sevir.8G009100, Sevir.8G014400, Sevir.8G023700, Sevir.8G041800, Sevir.8G042700, Sevir.8G045700, Sevir.8G050000, Sevir.8G053900, Sevir.8G063300, Sevir.8G082400, Sevir.8G084200, Sevir.8G091300, Sevir.8G094100, Sevir.8G094800, Sevir.8G094900, Sevir.8G095000, Sevir.8G099500, Sevir.8G102000, Sevir.8G103200, Sevir.8G126900, Sevir.8G127000,
Sevir.8G134700, Sevir.8G136500, Sevir.8G139200, Sevir.8G140600, Sevir.8G143600, Sevir.8G147800, Sevir.8G161500, Sevir.8G161900, Sevir.8G166800, Sevir.8G169000, Sevir.8G176300, Sevir.8G187300, Sevir.8G189700, Sevir.8G196900, Sevir.8G201500, Sevir.8G202500, Sevir.8G210700, Sevir.8G210800, Sevir.8G228000, Sevir.8G240400, Sevir.8G250100, Sevir.8G257200, Sevir.8G262100, Sevir.9G002200, Sevir.9G002900,
Sevir.9G003400, Sevir.9G007100, Sevir.9G015000, Sevir.9G016400, Sevir.9G019200, Sevir.9G022400, Sevir.9G022700, Sevir.9G028100, Sevir.9G029400, Sevir.9G031000, Sevir.9G035900, Sevir.9G041200, Sevir.9G051400, Sevir.9G053600, Sevir.9G056500, Sevir.9G057800, Sevir.9G064100, Sevir.9G070100, Sevir.9G090600, Sevir.9G102800, Sevir.9G108300, Sevir.9G110100, Sevir.9G111300, Sevir.9G129200, Sevir.9G134700,
Sevir.9G141900, Sevir.9G146100, Sevir.9G148700, Sevir.9G152700, Sevir.9G154300, Sevir.9G160700, Sevir.9G168500, Sevir.9G168600, Sevir.9G169400, Sevir.9G180800, Sevir.9G187800, Sevir.9G188200, Sevir.9G196700, Sevir.9G204200, Sevir.9G208700, Sevir.9G233100, Sevir.9G247300, Sevir.9G247800, Sevir.9G250400, Sevir.9G270600, Sevir.9G272100, Sevir.9G272200, Sevir.9G276000, Sevir.9G297600, Sevir.9G298200,
Sevir.9G298500, Sevir.9G300100, Sevir.9G304000, Sevir.9G306500, Sevir.9G324400, Sevir.9G334500, Sevir.9G339000, Sevir.9G351100, Sevir.9G365600, Sevir.9G377500, Sevir.9G390800, Sevir.9G394300, Sevir.9G402700, Sevir.9G408100, Sevir.9G418100, Sevir.9G429800, Sevir.9G433000, Sevir.9G433500, Sevir.9G434300, Sevir.9G444300, Sevir.9G448800, Sevir.9G454200, Sevir.9G462500, Sevir.9G470700, Sevir.9G480400,
Sevir.9G491700, Sevir.9G496600, Sevir.9G497900, Sevir.9G501400, Sevir.9G508300, Sevir.9G509200, Sevir.9G519400, Sevir.9G530200, Sevir.9G534800, Sevir.9G539800, Sevir.9G544600, Sevir.9G546200, Sevir.9G550600, Sevir.9G568100, Sevir.9G572800, Sevir.9G573200, Sevir.9G574900, Sevir.J000800, Sevir.J010900
